L-tyrosine biosynthesis in Domibacillus aminovorans

Class: Amino-acid biosynthesis. Proteins placed by automatic annotation (unreviewed entries).

Sub-pathway: (4-hydroxyphenyl)pyruvate from prephenate (NAD(+) route)
Step 1 of 1: prephenate dehydrogenase (EC 1.3.1.12). Genes: AWH49_05955 (A0A177KY12)
  prephenate + NAD(+) = 3-(4-hydroxyphenyl)pyruvate + CO2 + NADH [RHEA:13869]
